One subsystem of AGORA2 Proteus vulgaris CICC, a genome-scale metabolic model of Proteus vulgaris CICC, version 2.01: 12 reactions and 13 genes.
Reactions are grouped by the subsystem they have in other AGORA2 strains.

1. 5aizc decarboxylase, EC 4.1.1.21
   5-amino-1-(5-phospho-D-ribosyl)imidazole-4-carboxylate + proton => 5-amino-1-(5-phospho-D-ribosyl)imidazole + Carbon dioxide  (cytoplasm)
   Genes: (Proteus_vulgaris_CICC__.RAST.CDS.1340 and Proteus_vulgaris_CICC__.RAST.CDS.1341) or Proteus_vulgaris_CICC__.RAST.CDS.1340 or Proteus_vulgaris_CICC__.RAST.CDS.1341

2. Adenosine Deaminase, EC 3.5.4.4
   Adenosine + Water + proton => Inosine + Ammonium  (cytoplasm)
   Genes: Proteus_vulgaris_CICC__.RAST.CDS.3848 or Proteus_vulgaris_CICC__.RAST.CDS.434

3. Purine-Nucleoside Phosphorylase (Inosine), EC 2.4.2.1, 2.4.2.15
   Inosine + hydrogenphosphate <=> Hypoxanthine + alpha-D-Ribose 1-phosphate  (cytoplasm)
   Genes: Proteus_vulgaris_CICC__.RAST.CDS.2608 or Proteus_vulgaris_CICC__.RAST.CDS.3205

4. Purine-Nucleoside Phosphorylase (Deoxyinosine), EC 2.4.2.1, 2.4.2.4
   Deoxyinosine + hydrogenphosphate <=> 2-Deoxy-D-ribose 1-phosphate + Hypoxanthine  (cytoplasm)
   Genes: Proteus_vulgaris_CICC__.RAST.CDS.2608 or Proteus_vulgaris_CICC__.RAST.CDS.3205

5. Purine-Nucleoside Phosphorylase (Deoxyadenosine), EC 2.4.2.1
   2-deoxyadenosine + hydrogenphosphate <=> 2-Deoxy-D-ribose 1-phosphate + Adenine  (cytoplasm)
   Genes: Proteus_vulgaris_CICC__.RAST.CDS.3205 or Proteus_vulgaris_CICC__.RAST.CDS.2608

6. Purine-Nucleoside Phosphorylase (Deoxyguanosine), EC 2.4.2.1, 2.4.2.4
   Deoxyguanosine + hydrogenphosphate <=> 2-Deoxy-D-ribose 1-phosphate + Guanine  (cytoplasm)
   Genes: Proteus_vulgaris_CICC__.RAST.CDS.3205 or Proteus_vulgaris_CICC__.RAST.CDS.2608

7. Purine-Nucleoside Phosphorylase (Guanosine), EC 2.4.2.1, 2.4.2.15
   Guanosine + hydrogenphosphate <=> Guanine + alpha-D-Ribose 1-phosphate  (cytoplasm)
   Genes: Proteus_vulgaris_CICC__.RAST.CDS.2608 or Proteus_vulgaris_CICC__.RAST.CDS.3205

8. adenosine hydrolase, EC 3.2.2.8
   Adenosine + Water => Adenine + D-ribose  (cytoplasm)
   Genes: Proteus_vulgaris_CICC__.RAST.CDS.3267

9. 5-Nucleotidase (IMP), EC 3.1.3.5, 3.1.3.99
   Water + IMP => Inosine + hydrogenphosphate  (cytoplasm)
   Genes: Proteus_vulgaris_CICC__.RAST.CDS.1324 or Proteus_vulgaris_CICC__.RAST.CDS.1846 or Proteus_vulgaris_CICC__.RAST.CDS.3242

10. ureidoglycolate dehydrogenase, EC 1.1.1.154
   Nicotinamide adenine dinucleotide + (-)-Ureidoglycolate => proton + Nicotinamide adenine dinucleotide - reduced + Oxalureate  (cytoplasm)
   Genes: Proteus_vulgaris_CICC__.RAST.CDS.3325

11. (S)-urdglyc[c]:nad[c]P+ oxidoreductase, EC 1.1.1.154
   Nicotinamide adenine dinucleotide phosphate + (-)-Ureidoglycolate <=> proton + Nicotinamide adenine dinucleotide phosphate - reduced + Oxalureate  (cytoplasm)
   Genes: Proteus_vulgaris_CICC__.RAST.CDS.3325

12. Xanthine phosphoribosyltransferase, reversible, EC 2.4.2.22, 2.4.2.8
   Diphosphate + Xanthosine 5-phosphate <=> 5-Phospho-alpha-D-ribose 1-diphosphate + Xanthine  (cytoplasm)
   Genes: Proteus_vulgaris_CICC__.RAST.CDS.1739 or Proteus_vulgaris_CICC__.RAST.CDS.1534

Genes: Proteus_vulgaris_CICC__.RAST.CDS.1340, Proteus_vulgaris_CICC__.RAST.CDS.1341, Proteus_vulgaris_CICC__.RAST.CDS.3848, Proteus_vulgaris_CICC__.RAST.CDS.434, Proteus_vulgaris_CICC__.RAST.CDS.3267, Proteus_vulgaris_CICC__.RAST.CDS.1324, Proteus_vulgaris_CICC__.RAST.CDS.1846, Proteus_vulgaris_CICC__.RAST.CDS.3242, Proteus_vulgaris_CICC__.RAST.CDS.3205, Proteus_vulgaris_CICC__.RAST.CDS.2608, Proteus_vulgaris_CICC__.RAST.CDS.3325, Proteus_vulgaris_CICC__.RAST.CDS.1739, Proteus_vulgaris_CICC__.RAST.CDS.1534

Subsystem: Purine catabolism